Pathway: Nitrogen metabolism - Chroicocephalus ridibundus (black-headed gull)
KEGG pathway crid00910
Organism: Chroicocephalus ridibundus (black-headed gull) (Eukaryotes > Animals > Birds > other Neoaves)
Derived from the reference map by orthology, which does not show that the pathway is active here.
Only part of this genome's gene assignments is listed here.
Class: Metabolism > Energy metabolism

The biological process of the nitrogen cycle is a complex interplay among different microorganisms catalyzing different reactions, where nitrogen is found in various oxidation states ranging from +5 in nitrate to -3 in ammonia. The core nitrogen cycle involves four reduction pathways and two oxidation pathways. Nitrogen fixation is the process of reducing atmospheric molecular nitrogen to ammonia, a biologically useful reduced form incorporated into amino acids and other vital compounds. The ability of fixing atmospheric nitrogen by the nitrogenase enzyme complex is present in restricted prokaryotes (diazotrophs). The other reduction pathways are assimilatory nitrate reduction and dissimilatory nitrate reduction both for conversion to ammonia, and denitrification. Denitrification is a respiration in which nitrate or nitrite is reduced as a terminal electron acceptor under low oxygen or anoxic conditions, producing gaseous nitrogen compounds (N2, NO and N2O) to the atmosphere. The two oxidation pathways are nitrification and anaerobic ammonium oxidation (anammox). Nitrification is the oxidation of ammonia (NH3) with oxygen into nitrite followed by the oxidation of nitrite into nitrate. The first step is performed by ammonia-oxidizing microorganisms (e.g., Nitrosomonas and Nitrosococcus) and the second step by nitrite-oxidizing microorganisms (e.g., Nitrobacter). Anammox is a biochemical process of oxidizing ammonium (NH4+) into dinitrogen gas (N2) using nitrite as an electron acceptor. It occurs in the anammoxosome, a membrane bound compartment inside the cytoplasm, of anammox bacteria (e.g., Planctomycetes).

## Reactions
* Ammonia => Carbamoyl phosphate. 2 ATP + Ammonia + CO2 + H2O <=> 2 ADP + Orthophosphate + Carbamoyl phosphate (R00149, EC 6.3.4.16). Catalysed by carbamoyl-phosphate synthase (ammonia): CPS1 (134518448).
* Ammonia => L-Glutamine. ATP + L-Glutamate + Ammonia <=> ADP + Orthophosphate + L-Glutamine (R00253, EC 6.3.1.2). Catalysed by glutamine synthetase: GLUL (134520018), 134523740.
* L-Glutamate <=> Ammonia. L-Glutamate + NAD+ + H2O <=> 2-Oxoglutarate + Ammonia + NADH + H+ (R00243, EC 1.4.1.3). Catalysed by glutamate dehydrogenase (NAD(P)+): GLUD1 (134516891), 134521892.
* L-Glutamate <=> Ammonia. L-Glutamate + NADP+ + H2O <=> 2-Oxoglutarate + Ammonia + NADPH + H+ (R00248, EC 1.4.1.3). Catalysed by glutamate dehydrogenase (NAD(P)+): GLUD1, 134521892.
* CO2 => HCO3-. HCO3- + H+ <=> CO2 + H2O (R10092, EC 4.2.1.1). Catalysed by carbonic anhydrase: 134512090, CA12 (134520642); carbonic anhydrase 2: 134512091; carbonic anhydrase 4: CA4 (134518930).
